Chromatin organisation > post-translational histone modification > histone deacetylation > HD1 histone deacetylase family > class-I histone deacetylase activities > HDA9-PWR deacetylation complex > component HOS15
Chenopodium quinoa, MapMan bin assignment (PLAZA 5.0)

Identifier: 12.3.2.1.1.1.3
Parent bin: Chromatin organisation > post-translational histone modification > histone deacetylation > HD1 histone deacetylase family > class-I histone deacetylase activities > HDA9-PWR deacetylation complex

Genes assigned to this bin (2):
- LOC110682366 (WD40 repeat-containing protein HOS15-like)
- AUR62038259
